# Vitamin B6 metabolism - Streptococcus ilei I-P16
KEGG pathway sip00750
Organism: Streptococcus ilei I-P16 (Prokaryotes > Bacteria > Bacilli > Streptococcus)
Derived from the reference map by orthology, which does not show that the pathway is active here.
Class: Metabolism > Metabolism of cofactors and vitamins

[Reactions]
* O-Phospho-4-hydroxy-L-threonine => 4-Hydroxy-L-threonine. O-Phospho-4-hydroxy-L-threonine + H2O <=> 4-Hydroxy-L-threonine + Orthophosphate (R05086, EC 4.2.3.1). Catalysed by threonine synthase: N597_09765.
* Pyridoxal => Pyridoxal phosphate. ATP + Pyridoxal <=> ADP + Pyridoxal phosphate (R00174, EC 2.7.1.35). Catalysed by pyridoxine kinase: N597_00840.
* Pyridoxine => Pyridoxine phosphate. ATP + Pyridoxine <=> ADP + Pyridoxine phosphate (R01909, EC 2.7.1.35). Catalysed by pyridoxine kinase: N597_00840.
* Pyridoxamine => Pyridoxamine phosphate. ATP + Pyridoxamine <=> ADP + Pyridoxamine phosphate (R02493, EC 2.7.1.35). Catalysed by pyridoxine kinase: N597_00840.

[Compounds on the reference map, across all species]
Pyridoxal phosphate; L-Glutamine; D-Ribose 5-phosphate; D-Glyceraldehyde 3-phosphate; Succinate semialdehyde; Pyridoxal; Glycolaldehyde; D-Erythrose 4-phosphate; Pyridoxine; Pyridoxamine; Pyridoxine phosphate; Pyridoxamine phosphate; 4-Pyridoxate; 4-Pyridoxolactone; 2-(Acetamidomethylene)succinate; 3-Hydroxy-2-methylpyridine-5-carboxylate; 4-Phospho-D-erythronate; 2-(Hydroxymethyl)-4-oxobutanoate; 3-Hydroxy-2-methylpyridine-4,5-dicarboxylate; 2-(Hydroxymethyl)-3-(acetamidomethylene)succinate; 3-Hydroxy-4-hydroxymethyl-2-methylpyridine-5-carboxylate; 2-Methyl-3-hydroxy-5-formylpyridine-4-carboxylate; Isopyridoxal; 5-Pyridoxolactone; 2-Oxo-3-hydroxy-4-phosphobutanoate; O-Phospho-4-hydroxy-L-threonine; 4-Hydroxy-L-threonine; 2-Amino-3-oxo-4-phosphonooxybutyrate; 3-Amino-2-oxopropyl phosphate

[Related pathways]
* Glycolysis / Gluconeogenesis; Pentose phosphate pathway; Glyoxylate and dicarboxylate metabolism; Butanoate metabolism; Thiamine metabolism
